Upp1
Organism: Mus musculus (translated from human by orthology)
Evidence: text mining, prediction, high-throughput screens or automatic expansion of pathway diagrams; not curated as such by hand
Identifier: P52624
Protein name: Uridine phosphorylase 1

Text-mined or predicted regulation:
- Transcription factors without a cited paper, each regulates transcription of Upp1: Cebpa, Ctcf, Egr1, Esr1, Foxa1, Gata2, Gata3, Mitf, Tfap2c [PAZAR, DoRothEA confidence D]; Clock, Epas1, Foxp2, Grhl2, Nr2f2, Rxra, Sp4, Usf2, Vdr [ReMap, DoRothEA confidence D]; Ebf1 [ENCODE-proximal]; Hnf4a [JASPAR, PAZAR, DoRothEA confidence C]